Organism: Arabidopsis thaliana
Source: MapMan bin assignment (Mercator4 X4, Ensembl Plants 39)

Genes assigned to this bin (3):
- AT1G04300 (TRAF-like superfamily protein)
- AT5G43560 (TRAF-like superfamily protein)
- AT5G52330 (TRAF-like superfamily protein)

MapMan bin: Vesicle trafficking > endomembrane trafficking > PI3-kinase vesicle nucleation complex I/II > TRAF1 ATG6-stability regulator protein
Identifier: 22.6.1.6
Parent bin: Vesicle trafficking > endomembrane trafficking > PI3-kinase vesicle nucleation complex I/II
